A KEGG organism pathway
Organism: Aquihabitans sp. G128 (Prokaryotes > Bacteria > Actinomycetota > Aquihabitans)
Derived from the reference map by orthology, which does not show that the pathway is active here.

Reactions
  Long-chain acyl-CoA + Primary alcohol => Wax ester. Long-chain acyl-CoA + Long-chain alcohol <=> CoA + Wax ester (R13459, EC 2.3.1.75). Catalysed by wax synthase / diacylglycerol O-acyltransferase: KSP35_01095, KSP35_01240, KSP35_06575, KSP35_09105, KSP35_13585, KSP35_13590.
  Long-chain acyl-CoA => Long-chain alcohol. Long-chain acyl-CoA + 2 NADPH + 2 H+ <=> Long-chain alcohol + 2 NADP+ + CoA (R10104, EC 1.2.1.84). Catalysed by alcohol-forming fatty acyl-CoA reductase: KSP35_02570.

The pathway described above: Cutin, suberine and wax biosynthesis - Aquihabitans sp. G128
KEGG pathway aqz00073
Class: Metabolism > Lipid metabolism
